# Fluorobenzoate degradation - Candidatus Promineifilum breve
KEGG pathway pbf00364
Organism: Candidatus Promineifilum breve (Prokaryotes > Bacteria > Chloroflexota > Promineifilum)
The steps and any description are KEGG's general ones. This genome's genes are matched to them by orthology.
Class: Metabolism > Xenobiotics biodegradation and metabolism

## Reactions
  5-Fluoromuconolactone => 2-Maleylacetate. 5-Fluoromuconolactone + H2O <=> 2-Maleylacetate + Hydrofluoric acid (R08120, EC 3.1.1.45). Catalysed by carboxymethylenebutenolidase: CFX0092_A1465, usf (CFX0092_A0902), CFX0092_B0158.
  4-Fluoromuconolactone => 2-Maleylacetate. 4-Fluoromuconolactone + H2O <=> 2-Maleylacetate + Hydrofluoric acid (R08121, EC 3.1.1.45). Catalysed by carboxymethylenebutenolidase: CFX0092_A1465, usf, CFX0092_B0158.
